MapMan bin: Solute transport > carrier-mediated transport > MFS superfamily > nitrate transporter (NRT2)
Species: Setaria italica
Database: MapMan bin assignment (PLAZA 5.0)
Identifier: 24.2.2.10
Parent bin: Solute transport > carrier-mediated transport > MFS superfamily

Genes assigned to this bin (8):
- Seita.5G198500
- Seita.1G116000
- Seita.1G115400
- Seita.1G115700
- Seita.1G115800
- Seita.1G114900
- Seita.5G286900
- Seita.1G116100
